Carbohydrate-active enzymes of one genome, by CAZy family (JGI protein ids).
Glycoside Hydrolases (GH) in 232 proteins; GlycosylTransferases (GT) in 81 proteins; Polysaccharide Lyases (PL) in 27 proteins; Carbohydrate Esterases (CE) in 38 proteins; Auxiliary Activitys (AA) in 80 proteins; Carbohydrate-Binding Modules (CBM) in 115 proteins

GH1
  835567
GH2
  724415
  788149
GH3
  831195
  783049
  734215
  857798
  818092
  850239
  811010
GH5
  50181
  838760
  116224
  736155
  353781
  821798
  783294
  702683
  792170
  504208
  872068
  788385
  838951
  709821
  795712
  816751
  785055
  719925
  823735
  604629
  713870
  604106
  782508
  713540
GH6
  716705
  789925
  163765
GH7
  787254
  709574
  800025
  222800
  802104
GH7+CBM1
  819743
  819714
  800026
  857668
GH9
  868991
GH10
  828084
  825647
  610778
  711647
  786917
  828085
  698027
  610595
GH11
  366361
  826457
  521955
  760204
  720392
  861100
  719794
  878617
  706832
  787244
  706986
  792389
  815534
GH12+CBM1
  801546
GH13
  875396
  790412
  810743
GH13+CBM20
  810747
GH13+GH133
  870719
GH13+GT5
  704136
GH15
  809207
GH15+CBM20
  796537
GH16
  699128
  771898
  775494
  776766
  765123
  788898
  695191
  811635
  758224
  772951
  729873
  695485
  823975
  870641
  475011
  793687
  794390
  716752
  771915
  694760
  876786
GH17
  790743
  813031
  788842
  810110
  715004
  499840
  790827
  801695
  776546
GH18
  779438
  778442
GH20
  787237
GH23
  604918
  698728
  698663
  788101
  761669
GH26+CBM1
  708306
  816070
  847154
GH27
  818203
GH28
  774002
  823846
  456015
  804621
  125816
  791256
  868811
  776765
GH28+CBM1
  824598
GH29
  877093
GH30
  110038
GH31
  785821
  803659
  753322
  805451
  781883
  744413
GH32
  787695
GH35
  868840
  731301
  200790
GH37
  784795
  784775
  877024
GH38
  506452
GH43
  703640
  786915
  605471
  299608
  299679
  827162
  708142
GH43+CBM35
  785763
GH43+CBM91
  807532
  557116
  829282
GH44
  716348
  814423
GH45
  786686
GH45+CBM1
  801495
  131695
GH47
  875688
  785076
  748880
  782339
  715665
  700239
GH51
  709705
GH55
  432706
  856055
GH63
  788263
GH71
  824436
  713695
GH72+CBM43
  785455
GH74
  775932
  708204
GH81
  821773
GH81+CBM92
  705898
GH88
  789752
GH95
  177484
GH115
  830181
  819873
  351265
  130804
GH128
  778456
  702007
GH131+CBM1
  788847
GH134
  786895
  770546
  816287
  745505
  719078
GH152
  771874
  312836
  312830
  810515
  793339
  593261
GH154
  522988
GH195
  670525
GHnc
  702919
  842675
  709674
  803710
  708903
  804399
GT1
  813325
  704113
  449727
  335739
  784252
  327769
GT2
  747853
  700781
  775723
  725437
  875208
  763385
  759334
  873154
  750937
  717994
GT3
  756918
GT4
  783661
  749948
  805713
  771267
  783517
GT8
  705828
  749350
GT15
  713502
  50225
  615260
  50334
  789204
  50136
  50427
  751616
  788155
  50222
GT20
  813377
  727634
  778706
GT21
  813258
GT22
  814669
  868979
  704237
GT24
  715264
GT31
  551272
  876334
GT32
  790387
  875488
  214062
  716564
GT33
  860982
GT35
  773988
GT39
  731709
  804365
  724289
GT41
  692202
  16383
GT48
  873863
GT49
  794353
GT50
  194739
GT57
  712012
  748765
GT58
  167714
GT59
  739413
GT66
  876768
GT69
  704742
GT76
  760071
GT90
  705279
  760902
  718049
  692130
GTnc
  329264
  776587
  777685
  793406
  820249
  803103
  696894
  775699
  791825
  818657
  369594
PL1
  799949
  870819
  819564
  456440
  604124
PL3
  876575
  794763
PL4
  801511
PL4+CBM1
  775568
PL9
  775566
PL14
  790451
  531402
PL35
  793765
  695260
PL38
  877015
PL42
  696381
CE1
  714857
CE1+CBM1
  811864
CE4
  708908
  840070
  786900
  784392
  504202
  574719
  761372
  817863
  874210
  713742
  805464
  779288
CE4+CBM50+CBM50
  797488
CE4+CBM50+CBM50+CBM50+CBM50
  715658
  697198
CE4+CBM50+CBM50+CBM50+CBM50+CBM50
  811569
CE8
  503830
  356086
CE16
  774438
  823124
  786176
  802135
  780720
  386962
CEnc
  707475
  715502
AA1
  701315
  800632
AA2
  741694
AA3
  819056
  699465
  795052
  871117
  477645
  786037
  779169
  795041
  699527
  805292
  823632
  60929
  827966
  877435
  699289
  776098
  850132
  786483
  786534
AA5
  825305
  878087
  39731
  873015
  861528
  808577
  814244
  819153
  298461
AA6
  778398
  807655
  775695
AA7
  752785
  862639
  251078
  718290
AA8
  207096
AA8+AA3
  28830
AA9
  362987
  788861
  817837
  775560
  547849
  757266
  781867
  71200
  776724
  816530
  698216
  696124
  814106
  690812
  800316
  315777
  314140
  815297
  518995
  695088
  781871
  633497
  633775
  106097
  794183
AA9+CBM1
  395896
  760943
  819649
  790574
  395346
  633875
  71274
  185597
AA12
  726344
AA14
  783414
  695511
AA16
  798820
  784388
  800596
CBM1
  661492
  803597
  818371
  800829
  820989
  792172
  876410
  738282
  128148
  679280
CBM1+CE1
  787804
  836830
CBM1+CE15
  711133
  799744
  694308
CBM1+CE16
  875328
  5270
  821244
CBM1+CE8
  781382
  503800
CBM1+GH10
  814986
  610706
  811650
  814988
  811654
  696696
  785128
CBM1+GH10+CBM1+GH10
  818009
CBM1+GH27
  786287
  707800
CBM1+GH3
  778042
CBM1+GH43
  877106
CBM1+GH5
  706458
  798705
  495769
  734318
  792192
  708582
  811434
  413661
CBM1+GH5+GH5+GH5
  783531
CBM1+GH6
  840436
CBM1+GH74
  796528
CBM1+PL1
  48304
  812679
  816031
  819181
  768546
CBM1+PL3
  165586
  624955
  814169
  712185
  165262
CBM1+PL4
  801508
CBM13
  799349
  787567
  815718
  800726
  798281
  678872
  720370
  816830
  775518
  828842
  786120
  787560
CBM18+GH16
  813529
CBM21
  797456
  351190
CBM35
  674536
CBM35+GH26+CBM1
  786615
CBM48
  721734
CBM48+GH13
  786045
CBM50
  807578
  782153
CBM50+CBM50
  694595
  634144
CBM50+CBM50+CBM50
  634137
CBM50+CBM50+CBM50+CBM50
  816817
CBM50+CBM50+CBM50+CBM50+CBM50+CBM50+CBM50
  634132

The entry described above is Sebacina vermifera ssp. bescii v1.0 (Sebvebe1).